Organism: Tarenaya hassleriana
Source: MapMan bin assignment (PLAZA 5.0)

Genes assigned to this bin (3):
- THA.LOC104798662
- THA.LOC104799232
- THA.LOC104825180

MapMan bin: RNA processing > messenger ribonucleoparticle (mRNP) export > TREX/THO mRNP trafficking complex > helicase (UAP56)
Identifier: 16.10.1.3
Parent bin: RNA processing > messenger ribonucleoparticle (mRNP) export > TREX/THO mRNP trafficking complex
